# Monoterpenoid biosynthesis - Brassica napus (rape)
KEGG pathway bna00902
Organism: Brassica napus (rape) (Eukaryotes > Plants > Eudicots > Mustard family)
Projected from a reference pathway through KEGG orthologs, so not all of it need apply to this organism.
Class: Metabolism > Metabolism of terpenoids and polyketides

Monoterpenoids (C10 terpenoids) are a group of terpenoids consisting of two isoprene units. They are derived from geranyl diphosphate (GPP). Most monoterpenoids are volatile oils with highly distinctive aromas and flavors, such as essential oils, turpentine, and oleoresins of coniferous plants. This map shows some examples. The monoterpene ketone l-menthone is specifically converted to l-menthol and d-neomenthol in mature peppermint leaves. The iridoids constitute a family of highly oxygenated monoterpenes, mixtures of which are present in many medicinal plants, such as valerian. They are derived from geraniol or nerol via oxidation of a terminal methyl group. The cyclopentane ring of loganin can itself be cleaved in a further P450-dependent step, leading to secologanin, which provides the carbon skeleton for many powerfully bioactive secondary metabolites of indole alkaloids.

Reactions:
- Geranyl diphosphate => Myrcene. Geranyl diphosphate <=> Myrcene + Diphosphate (R02009, EC 4.2.3.15). Catalysed by myrcene/ocimene synthase: 106385578, 106402047, 106443840.
- (-)-Menthone => (+)-Neomenthol. (+)-Neomenthol + NADP+ <=> (-)-Menthone + NADPH + H+ (R02548, EC 1.1.1.208). Catalysed by (+)-neomenthol dehydrogenase: 106370838, 106411616, 106416137, 106416155, 106445008.
- Geranyl diphosphate => (-)-alpha-Terpineol. Geranyl diphosphate + H2O <=> (-)-alpha-Terpineol + Diphosphate (R06421, EC 4.2.3.108). Catalysed by 1,8-cineole synthase: 106349407, 106349411, 106382005, 106425238.
- (-)-alpha-Terpineol <=> 1,8-Cineole (R06422, EC 4.2.3.108). Catalysed by 1,8-cineole synthase: 106349407, 106349411, 106382005, 106425238.
